Pentose phosphate pathway in Aeromicrobium choanae

Class: Carbohydrate degradation. Proteins placed by automatic annotation (unreviewed entries).

Sub-pathway: D-glyceraldehyde 3-phosphate and beta-D-fructose 6-phosphate from D-ribose 5-phosphate and D-xylulose 5-phosphate (non-oxidative stage)
Step 2 of 3: transaldolase (EC 2.2.1.2). Genes: tal (SAMN06295964_0051, A0A1T4YMI5)
  D-sedoheptulose 7-phosphate + D-glyceraldehyde 3-phosphate = D-erythrose 4-phosphate + beta-D-fructose 6-phosphate [RHEA:17053]

Sub-pathway: D-ribulose 5-phosphate from D-glucose 6-phosphate (oxidative stage)
Step 1 of 3: glucose-6-phosphate dehydrogenase (NADP(+)) (EC 1.1.1.49); glucose-6-phosphate dehydrogenase [NAD(P)(+)] (EC 1.1.1.363). Genes: zwf (SAMN06295964_0053, A0A1T4YLZ0)
  D-glucose 6-phosphate + NADP(+) = 6-phospho-D-glucono-1,5-lactone + NADPH + H(+) [RHEA:15841]
Step 2 of 3: 6-phosphogluconolactonase (EC 3.1.1.31). Genes: pgl (SAMN06295964_0055, A0A1T4YLT1)
  6-phospho-D-glucono-1,5-lactone + H2O = 6-phospho-D-gluconate + H(+) [RHEA:12556]
